Organism: Chinchilla lanigera
Source: Rat Genome Database Pathway Ontology annotations
Evidence codes: ISO sequence orthology

Genes annotated directly: ISO from SMPDB (8):
Abat, Dpys, Upb1, Aldh6a1, Dpyd, Gad1, Aldh2, Cndp1

Pathway: carnosinemia pathway
An inherited condition resulting from alterations in carnosine metabolism due to defects in the enzyme carnosinase and manifested in neurological disorders.
Identifier: PW:0002565
Synonyms: aminoacyl-histidine dipeptidase deficiency pathway; carnosinase deficiency pathway; carnosinemia disease pathway
Parent terms: is a inborn error of amino acid metabolism pathway; is a inborn error of brain metabolic pathway
